Nitrate reduction (assimilation) in Thiobacillus denitrificans ATCC 25259

Class: Nitrogen metabolism. Proteins placed by automatic annotation (unreviewed entries).

Other members. Genes: Tbd_2309 (Q3SGI8)
